N(7)-methylguanine-tRNA biosynthesis in Acetobacter oeni

Class: tRNA modification. Proteins placed by automatic annotation (unreviewed entries).

Member: tRNA (guanine(46)-N(7))-methyltransferase (EC 2.1.1.33). Genes: trmB (AOE01nite_13290, A0A511XJI4)
  guanosine(46) in tRNA + S-adenosyl-L-methionine = N(7)-methylguanosine(46) in tRNA + S-adenosyl-L-homocysteine [RHEA:42708]
